# Bacterial chemotaxis - Anaerohalosphaera lusitana
KEGG pathway alus02030
Organism: Anaerohalosphaera lusitana (Prokaryotes > Bacteria > Planctomycetota > Anaerohalosphaera)
Derived from the reference map by orthology, which does not show that the pathway is active here.
Class: Cellular Processes > Cell motility

Chemotaxis is the process by which cells sense chemical gradients in their environment and then move towards more favorable conditions. In chemotaxis, events at the receptors control autophosphorylation of the CheA histidine kinase, and the phosphohistidine is the substrate for the response regulator CheY, which catalyzes the transfer of the phosphoryl group to a conserved aspartate. The resulting CheY-P can interact with the switch mechanism in the motor. This interaction causes a change in behavior, such as in direction or speed of rotation of flagella.

[Interactions and regulation (reference wiring, genes placed by orthology)]
* Key: -> activation, -| inhibition, => induced expression, =| repressed expression, --- binding, -+- dissociation, ..> indirect effect, -/- lost interaction, ... state change.
* cheA -> cheY_1/cheY_5/STSP2_00676 [cheY]; cheB (phosphorylation)
* cheB -> trg group (trg, tap_1, tap_2, tap_3, tap_4) (demethylation, inhibition)
* trg group -> the complex of cheW_1/cheW_2 + cheA
* cheY_1/cheY_5/STSP2_00676 [cheY] ..> the complex of fliN + STSP2_00069 [fliM] + fliG
* the complex of fliN + STSP2_00069 [fliM] + fliG ..> the complex of pomA + STSP2_00039 [motB]/STSP2_00040 [motB]
* cheD -> trg group
* cheR -> trg group (methylation, inhibition)
* STSP2_00025 [cheX] -| cheY_1/cheY_5/STSP2_00676 [cheY] (dephosphorylation)
* fliN -| cheY_1/cheY_5/STSP2_00676 [cheY] (dephosphorylation)

[Genes]
* trg (STSP2_00663): Ribose and galactose chemoreceptor protein [K03406]
* tap_1 (STSP2_01022): Dipeptide chemoreceptor protein [K03406]
* tap_2 (STSP2_01346): Dipeptide chemoreceptor protein [K03406]
* tap_3 (STSP2_01741): Dipeptide chemoreceptor protein [K03406]
* tap_4 (STSP2_03514): Dipeptide chemoreceptor protein [K03406]
* cheA (STSP2_00017): Chemotaxis protein CheA [K03407; EC 2.7.13.3]
* cheW_1 (STSP2_01021): Chemotaxis protein CheW [K03408]
* cheW_2 (STSP2_01347): Chemotaxis protein CheW [K03408]
* cheY_1 (STSP2_00026): putative chemotaxis protein CheY [K03413]
* STSP2_00676: Response regulator receiver protein [K03413]
* cheY_5 (STSP2_02191): Chemotaxis protein CheY [K03413]
* STSP2_00025: Chemotaxis protein CheC, inhibitor of MCP methylation [K03409]
* cheB (STSP2_00014): Chemotaxis response regulator protein-glutamate methylesterase [K03412; EC 3.1.1.61, 3.5.1.44]
* cheD (STSP2_00015): Chemoreceptor glutamine deamidase CheD [K03411; EC 3.5.1.44]
* cheR (STSP2_00016): Chemotaxis protein methyltransferase [K00575; EC 2.1.1.80]
* fliG (STSP2_00033): Flagellar motor switch protein FliG [K02410]
* STSP2_00069: flagellar motor switch protein FliM [K02416]
* fliN (STSP2_00070): Flagellar motor switch protein FliN [K02417]
* pomA (STSP2_00038): Chemotaxis protein PomA [K02556]
* STSP2_00039: flagellar motor protein MotB [K02557]
* STSP2_00040: flagellar motor protein MotS [K02557]
